Organism: Alligator mississippiensis. Proteins placed by automatic annotation (unreviewed entries).

Member: cholesterol monooxygenase (side-chain-cleaving) (EC 1.14.15.6). Genes: CYP11A1 (Q3SCK2), CYP11A1 (Y1Q_0001716, A0A151MAJ0)
  6 reduced [adrenodoxin] + cholesterol + 3 O2 + 6 H(+) = 4-methylpentanal + pregnenolone + 6 oxidized [adrenodoxin] + 4 H2O [RHEA:35739]

Pathway: C21-steroid hormone metabolism (lipid metabolism) in Alligator mississippiensis.
